A KEGG organism pathway
Organism: Brucella intermedia (Prokaryotes > Bacteria > Alphaproteobacteria > Brucella)
Projected from a reference pathway through KEGG orthologs, so not all of it need apply to this organism.

[Interactions and regulation (reference wiring, genes placed by orthology)]
IAR37_06230 [pleC] activates IAR37_17880 [pleD] by phosphorylation.
IAR37_06230 [pleC] inhibits IAR37_17875 [divK] by dephosphorylation.
IAR37_06230 [pleC] binds IAR37_06105 [divJ].
IAR37_17875 [divK] inhibits IAR37_09195 [cckA].
IAR37_09195 [cckA] activates IAR37_11850 [chpT] by phosphorylation.
IAR37_11850 [chpT] activates IAR37_11860 [ctrA] by phosphorylation.
IAR37_11850 [chpT] inhibits IAR37_14505 [cpdR] by phosphorylation.
IAR37_11860 [ctrA] induces expression of IAR37_17875 [divK], IAR37_10970 [ftsQ], ftsZ, ftsA, ftsW, murG, IAR37_05705 [ccrM], IAR37_07130 [flp] and IAR37_17880 [pleD].
IAR37_06105 [divJ] activates IAR37_17875 [divK] and IAR37_17880 [pleD] by phosphorylation.
dnaA induces expression of IAR37_05505 [dnaB].
lon inhibits IAR37_05705 [ccrM].
The complex of clpP/IAR37_05100 [clpP] + clpX inhibits IAR37_11860 [ctrA].
The complex of clpP/IAR37_05100 [clpP] + clpX inhibits IAR37_14505 [cpdR].

[Genes]
lon (IAR37_08780): endopeptidase La [K01338; EC 3.4.21.53]
IAR37_05100: ATP-dependent Clp protease proteolytic subunit [K01358; EC 3.4.21.92]
clpP (IAR37_08770): ATP-dependent Clp endopeptidase proteolytic subunit ClpP [K01358; EC 3.4.21.92]
dnaA (IAR37_02700): chromosomal replication initiator protein DnaA [K02313]
IAR37_05505: replicative DNA helicase [K02314; EC 5.6.2.3]
IAR37_17880: PleD family two-component system response regulator [K02488; EC 2.7.7.65]
murG (IAR37_10990): undecaprenyldiphospho-muramoylpentapeptide beta-N-acetylglucosaminyltransferase [K02563; EC 2.4.1.227]
IAR37_07130: Flp family type IVb pilin [K02651]
ftsZ (IAR37_10960): cell division protein FtsZ [K03531]
clpX (IAR37_08775): ATP-dependent Clp protease ATP-binding subunit ClpX [K03544]
ftsW (IAR37_10995): putative lipid II flippase FtsW [K03588; EC 2.4.99.28]
IAR37_10970: cell division protein FtsQ/DivIB [K03589]
ftsA (IAR37_10965): cell division protein FtsA [K03590]
IAR37_06230: PAS-domain containing protein [K07716; EC 2.7.13.3]
IAR37_06105: HAMP domain-containing histidine kinase [K11357; EC 2.7.13.3]
IAR37_17875: response regulator [K11443]
rseP (IAR37_09645): RIP metalloprotease RseP [K11749; EC 3.4.24.-]
IAR37_05705: site-specific DNA-methyltransferase [K13581; EC 2.1.1.72]
IAR37_11860: response regulator transcription factor [K13584]
IAR37_09195: response regulator [K13587; EC 2.7.13.3]
IAR37_11850: histidine phosphotransferase [K13588]
IAR37_14505: response regulator [K13589]

The pathway described above: Cell cycle - Caulobacter - Brucella intermedia
KEGG pathway oin04112
Class: Cellular Processes > Cell growth and death
